Isopentenyl diphosphate biosynthesis via DXP pathway in Aliidongia dinghuensis

Class: Isoprenoid biosynthesis. Proteins placed by automatic annotation (unreviewed entries).

Sub-pathway: isopentenyl diphosphate from 1-deoxy-D-xylulose 5-phosphate
Step 1 of 6: 1-deoxy-D-xylulose-5-phosphate reductoisomerase (EC 1.1.1.267). Genes: dxr (GCM10011611_53540, A0A8J3E6D9)
  2-C-methyl-D-erythritol 4-phosphate + NADP(+) = 1-deoxy-D-xylulose 5-phosphate + NADPH + H(+) [RHEA:13717]
Step 3 of 6: 4-(cytidine 5'-diphospho)-2-C-methyl-D-erythritol kinase (EC 2.7.1.148). Genes: ispE (GCM10011611_25170, A0A8J2YTY4)
  4-CDP-2-C-methyl-D-erythritol + ATP = 4-CDP-2-C-methyl-D-erythritol 2-phosphate + ADP + H(+) [RHEA:18437]
Step 4 of 6: 2-C-methyl-D-erythritol 2,4-cyclodiphosphate synthase (EC 4.6.1.12); 2-C-methyl-D-erythritol 4-phosphate cytidylyltransferase (EC 2.7.7.60). Genes: ispDF (GCM10011611_20830, A0A8J2YSF0)
  4-CDP-2-C-methyl-D-erythritol 2-phosphate = 2-C-methyl-D-erythritol 2,4-cyclic diphosphate + CMP [RHEA:23864]
  2-C-methyl-D-erythritol 4-phosphate + CTP + H(+) = 4-CDP-2-C-methyl-D-erythritol + diphosphate [RHEA:13429]
Step 5 of 6: (E)-4-hydroxy-3-methylbut-2-enyl-diphosphate synthase (flavodoxin) (EC 1.17.7.3). Genes: ispG (GCM10011611_02140, A0A8J2YPM8)
  (2E)-4-hydroxy-3-methylbut-2-enyl diphosphate + oxidized [flavodoxin] + H2O + 2 H(+) = 2-C-methyl-D-erythritol 2,4-cyclic diphosphate + reduced [flavodoxin] [RHEA:43604]
Step 6 of 6: 4-hydroxy-3-methylbut-2-enyl diphosphate reductase (EC 1.17.7.4). Genes: ispH (GCM10011611_49430, A0A8J2YXM5)
  isopentenyl diphosphate + 2 oxidized [2Fe-2S]-[ferredoxin] + H2O = (2E)-4-hydroxy-3-methylbut-2-enyl diphosphate + 2 reduced [2Fe-2S]-[ferredoxin] + 2 H(+) [RHEA:24488]
  dimethylallyl diphosphate + 2 oxidized [2Fe-2S]-[ferredoxin] + H2O = (2E)-4-hydroxy-3-methylbut-2-enyl diphosphate + 2 reduced [2Fe-2S]-[ferredoxin] + 2 H(+) [RHEA:24825]
